Styrene degradation - Ornithinimicrobium ciconiae
KEGG pathway orz00643
Organism: Ornithinimicrobium ciconiae (Prokaryotes > Bacteria > Actinomycetota > Ornithinimicrobium)
Projected from a reference pathway through KEGG orthologs, so not all of it need apply to this organism.
Class: Metabolism > Xenobiotics biodegradation and metabolism

## Reactions
Acrylamide => Acrylic acid. Acrylic acid + Ammonia <=> Acrylamide + H2O (R05551, EC 3.5.1.4). Catalysed by amidase: FNH13_06340, FNH13_00775.
3-Vinylcatechol => 2-Hydroxy-6-oxoocta-2,4,7-trienoate. 3-Vinylcatechol + Oxygen <=> 2-Hydroxy-6-oxoocta-2,4,7-trienoate (R05404, EC 1.13.11.2). Catalysed by catechol 2,3-dioxygenase: FNH13_09090.
2-Phenylacetamide => Phenylacetic acid. 2-Phenylacetamide + H2O <=> Phenylacetic acid + Ammonia (R02540, EC 3.5.1.4). Catalysed by amidase: FNH13_06340, FNH13_00775.
Phenylacetonitrile => Phenylacetic acid. Phenylacetonitrile + 2 H2O <=> Phenylacetic acid + Ammonia (R07855, EC 3.5.5.1). Catalysed by nitrilase: FNH13_09825.
